Photosynthesis > photophosphorylation > chlororespiration > NADH dehydrogenase-like (NDH) complex > subcomplex A
Cucumis sativus L., MapMan bin assignment (PLAZA 5.0)

Identifier: 1.1.8.1.2
Parent bin: Photosynthesis > photophosphorylation > chlororespiration > NADH dehydrogenase-like (NDH) complex
Child terms with annotated genes: Photosynthesis > photophosphorylation > chlororespiration > NADH dehydrogenase-like (NDH) complex > subcomplex A > component NdhL (1); Photosynthesis > photophosphorylation > chlororespiration > NADH dehydrogenase-like (NDH) complex > subcomplex A > component NdhM (1); Photosynthesis > photophosphorylation > chlororespiration > NADH dehydrogenase-like (NDH) complex > subcomplex A > component NdhN (1); Photosynthesis > photophosphorylation > chlororespiration > NADH dehydrogenase-like (NDH) complex > subcomplex A > component NdhO (1)

Photosynthesis > photophosphorylation > chlororespiration > NADH dehydrogenase-like (NDH) complex > subcomplex A > component NdhL (1):
- CsaV3_5G028340

Photosynthesis > photophosphorylation > chlororespiration > NADH dehydrogenase-like (NDH) complex > subcomplex A > component NdhM (1):
CsaV3_7G022180

Photosynthesis > photophosphorylation > chlororespiration > NADH dehydrogenase-like (NDH) complex > subcomplex A > component NdhN (1):
CsaV3_6G013250

Photosynthesis > photophosphorylation > chlororespiration > NADH dehydrogenase-like (NDH) complex > subcomplex A > component NdhO (1):
CsaV3_6G041610
